A KEGG organism pathway
Organism: Candidatus Thiothrix sulfatifontis (Prokaryotes > Bacteria > other Gammaproteobacteria > Thiothrix)
The steps and any description are KEGG's general ones. This genome's genes are matched to them by orthology.
Only part of this genome's gene assignments is listed here.

Reaction sequence 1 (genes listed for only part of it)
(1) L-Aspartate => 4-Phospho-L-aspartate. Reaction R00480.
(2) 4-Phospho-L-aspartate => L-Aspartate 4-semialdehyde. L-Aspartate 4-semialdehyde + Orthophosphate + NADP+ <=> 4-Phospho-L-aspartate + NADPH + H+ (R02291, EC 1.2.1.11). Catalysed by aspartate-semialdehyde dehydrogenase: asd (L3K52_03630).
(3) L-Aspartate 4-semialdehyde => (2S,4S)-4-Hydroxy-2,3,4,5-tetrahydrodipicolinate. L-Aspartate 4-semialdehyde + Pyruvate <=> (2S,4S)-4-Hydroxy-2,3,4,5-tetrahydrodipicolinate + H2O (R10147, EC 4.3.3.7). Catalysed by 4-hydroxy-tetrahydrodipicolinate synthase: dapA (L3K52_00015).
(4) (2S,4S)-4-Hydroxy-2,3,4,5-tetrahydrodipicolinate => 2,3,4,5-Tetrahydrodipicolinate. 2,3,4,5-Tetrahydrodipicolinate + NAD+ + H2O <=> (2S,4S)-4-Hydroxy-2,3,4,5-tetrahydrodipicolinate + NADH + H+ (R04198, EC 1.17.1.8). Catalysed by 4-hydroxy-tetrahydrodipicolinate reductase: dapB (L3K52_10155). Alternatively: 2,3,4,5-Tetrahydrodipicolinate + NADP+ + H2O <=> (2S,4S)-4-Hydroxy-2,3,4,5-tetrahydrodipicolinate + NADPH + H+ (R04199, EC 1.17.1.8). Catalysed by 4-hydroxy-tetrahydrodipicolinate reductase: dapB.
(5) 2,3,4,5-Tetrahydrodipicolinate => N-Succinyl-2-L-amino-6-oxoheptanedioate. Succinyl-CoA + 2,3,4,5-Tetrahydrodipicolinate + H2O <=> CoA + N-Succinyl-2-L-amino-6-oxoheptanedioate (R04365, EC 2.3.1.117). Catalysed by 2,3,4,5-tetrahydropyridine-2,6-dicarboxylate N-succinyltransferase: dapD (L3K52_16930).
(6) N-Succinyl-2-L-amino-6-oxoheptanedioate <=> N-Succinyl-LL-2,6-diaminoheptanedioate. N-Succinyl-LL-2,6-diaminoheptanedioate + 2-Oxoglutarate <=> N-Succinyl-2-L-amino-6-oxoheptanedioate + L-Glutamate (R04475, EC 2.6.1.17). Catalysed by acetylornithine/N-succinyldiaminopimelate aminotransferase: L3K52_00095; N-succinyldiaminopimelate aminotransferase: dapC (L3K52_16935).
(7) N-Succinyl-LL-2,6-diaminoheptanedioate => LL-2,6-Diaminoheptanedioate. N-Succinyl-LL-2,6-diaminoheptanedioate + H2O <=> Succinate + LL-2,6-Diaminoheptanedioate (R02734, EC 3.5.1.18). Catalysed by succinyl-diaminopimelate desuccinylase: dapE (L3K52_11615).
(8) LL-2,6-Diaminoheptanedioate <=> meso-2,6-Diaminoheptanedioate (R02735, EC 5.1.1.7). Catalysed by diaminopimelate epimerase: dapF (L3K52_02955).
(9) meso-2,6-Diaminoheptanedioate => L-Lysine. meso-2,6-Diaminoheptanedioate <=> L-Lysine + CO2 (R00451, EC 4.1.1.20). Catalysed by diaminopimelate decarboxylase: lysA (L3K52_05885).

Name of this pathway: Lysine biosynthesis - Candidatus Thiothrix sulfatifontis
KEGG pathway tsj00300
Class: Metabolism > Amino acid metabolism

Modules complete in this genome
Lysine biosynthesis, succinyl-DAP pathway, aspartate => lysine (M00016)
